A KEGG organism pathway
Organism: Vulgatibacter incomptus (Prokaryotes > Bacteria > Myxococcota > Vulgatibacter)
Projected from a reference pathway through KEGG orthologs, so not all of it need apply to this organism.

Genes:
* AKJ08_0243: O-succinylbenzoic acid--CoA ligase [K01897; EC 6.2.1.3]
* AKJ08_1908: O-succinylbenzoic acid--CoA ligase [K01897; EC 6.2.1.3]
* AKJ08_3614: Long-chain-fatty-acid CoA ligase [K01897; EC 6.2.1.3]
* AKJ08_0294: Alkyldihydroxyacetonephosphate synthase [K00803; EC 2.5.1.26]
* AKJ08_1405: Isocitrate dehydrogenase [K00031; EC 1.1.1.42]
* AKJ08_1240: Hydroxymethylglutaryl-CoA lyase [K01640; EC 4.1.3.4]
* AKJ08_0153: Superoxide dismutase [K04564; EC 1.15.1.1]
* AKJ08_3630: Superoxide dismutase [K04564; EC 1.15.1.1]

The pathway described above: Peroxisome - Vulgatibacter incomptus
KEGG pathway vin04146
Class: Cellular Processes > Transport and catabolism
